Homologous recombination - Paucilactobacillus hokkaidonensis
KEGG pathway lho03440
Organism: Paucilactobacillus hokkaidonensis (Prokaryotes > Bacteria > Bacilli > Paucilactobacillus)
Genes are placed on KEGG's reference pathway by orthology. The organism may not use every step.
Only part of this genome's gene assignments is listed here.
Class: Genetic Information Processing > Replication and repair

Homologous recombination (HR) is essential for the accurate repair of DNA double-strand breaks (DSBs), potentially lethal lesions. HR takes place in the late S-G2 phase of the cell cycle and involves the generation of a single-stranded region of DNA, followed by strand invasion, formation of a Holliday junction, DNA synthesis using the intact strand as a template, branch migration and resolution. It is investigated that RecA/Rad51 family proteins play a central role. The breast cancer susceptibility protein Brca2 and the RecQ helicase BLM (Bloom syndrome mutated) are tumor suppressors that maintain genome integrity, at least in part, through HR.

Genes
LOOC260_100150: replicative DNA helicase [K02314; EC 5.6.2.3]
LOOC260_114430: replicative DNA helicase [K02314; EC 5.6.2.3]
dnaG (LOOC260_111620): DNA primase [K02316; EC 2.7.7.101]
LOOC260_108920: DNA polymerase I [K02335; EC 2.7.7.7]
dnaE (LOOC260_111560): DNA polymerase III subunit epsilon [K02337; EC 2.7.7.7]
dnaN (LOOC260_100020): DNA polymerase III subunit beta [K02338; EC 2.7.7.7]
LOOC260_113300: DNA polymerase III subunit delta [K02340; EC 2.7.7.7]
LOOC260_117280: DNA polymerase III subunit delta' [K02341; EC 2.7.7.7]
dnaQ (LOOC260_116540): DNA polymerase III, epsilon subunit related 3'-5' exonuclease [K02342; EC 2.7.7.7]
LOOC260_117340: DNA polymerase III subunit gamma/tau [K02343; EC 2.7.7.7]
LOOC260_300230: DNA topoisomerase [K03169; EC 5.6.2.1]
ruvA (LOOC260_115380): holliday junction DNA helicase RuvA [K03550]
ruvB (LOOC260_115370): Holliday junction DNA helicase RuvB [K03551; EC 5.6.2.4]
LOOC260_115420: recombination protein recA [K03553]
recX (LOOC260_106590): regulatory protein [K03565]
LOOC260_113610: hypothetical protein [K03581; EC 3.1.11.5]
recF (LOOC260_100040): DNA replication and repair protein RecF [K03629]
LOOC260_111450: ATP-dependent DNA helicase RecQ [K03654; EC 5.6.2.4]
LOOC260_117640: ATP-dependent DNA helicase RecQ [K03654; EC 5.6.2.4]
LOOC260_110410: ATP-dependent DNA helicase [K03655; EC 5.6.2.4]
LOOC260_103570: DNA helicase [K03657; EC 5.6.2.4]
LOOC260_106170: ATP-dependent DNA helicase PcrA [K03657; EC 5.6.2.4]
uvrD (LOOC260_119030): UvrD like ATP-dependent DNA helicase [K03657; EC 5.6.2.4]
recU (LOOC260_110750): recombination protein U [K03700]
LOOC260_112010: DNA polymerase III subunit alpha [K03763; EC 2.7.7.7]
LOOC260_110300: primosomal protein N' [K04066; EC 5.6.2.4]
addA (LOOC260_122450): ATP-dependent helicase/nuclease subunit A [K16898; EC 5.6.2.4, 3.1.-.-]
rexB (LOOC260_122460): ATP-dependent helicase/deoxyribonuclease subunit B [K16899; EC 5.6.2.4, 3.1.-.-]
